Organism: Paraburkholderia tuberum. Proteins placed by automatic annotation (unreviewed entries).

Sub-pathway: (S)-malate from isocitrate
Step 2 of 2: malate synthase (EC 2.3.3.9). Genes: SAMN05445850_0107 (A0A1H0ZLP9), glcB (SAMN05445850_3395, A0A1H1HBD5)
  glyoxylate + acetyl-CoA + H2O = (S)-malate + CoA + H(+) [RHEA:18181]

Pathway: glyoxylate cycle (carbohydrate metabolism) in Paraburkholderia tuberum.
